Gsc2
Organism: Mus musculus (translated from human by orthology)
Evidence: text mining, prediction, high-throughput screens or automatic expansion of pathway diagrams; not curated as such by hand
Identifier: A0A8Q0LQJ1

Text-mined or predicted regulation:
Gsc2 induces transcription of Gsc2 [ExTRI; PMID 9700206]
Transcription factors without a cited paper, each regulates transcription of Gsc2: Ctcf, Egr1, Znf263 [PAZAR, DoRothEA confidence D]; Mbd2 [ReMap, DoRothEA confidence D]